Nitrogen metabolism in Facklamia miroungae ATCC BAA 466
Subsystem of EMBL GEMs Facklamia miroungae ATCC BAA 466, a genome-scale metabolic model of Facklamia miroungae ATCC BAA 466. It holds 4 reactions and 2 genes.
The model file names no subsystems; reactions are grouped by the subsystem or pathway that their identifiers have in BiGG, VMH, KEGG or MetaCyc, so a group may be only a fragment of its pathway.

1. Allantoinase (ALLTN), EC 3.5.2.5
   Allantoin + H2O -> Allantoate + H+  (cytosol)
   Genes: WP_090290444.1

2. Carbamate kinase (CBMKr), EC 2.7.2.2
   ATP + CO2 + Ammonium <-> ADP + Carbamoyl phosphate + 2 H+  (cytosol)
   Genes: WP_090289363.1

3. Nitrite Reductase (Ubiquinole-8, periplasm) (NTRIR3pp)
   3 Ubiquinol-8 [cytosol] + 2 H+ [periplasm] + Nitrite [periplasm] -> 3 Ubiquinone-8 [cytosol] + 2 H2O [periplasm] + Ammonium [periplasm]

4. Oxamate transcarbamoylase (OXAMTC), EC 2.1.3.5
   Oxalureate + Phosphate -> Carbamoyl phosphate + Oxamate  (cytosol)